Solute transport > carrier-mediated transport > MFS superfamily > N-acetylglucosamine transporter (NGT)
Lupinus albus, MapMan bin assignment (PLAZA 5.0)

Identifier: 24.2.2.11
Parent bin: Solute transport > carrier-mediated transport > MFS superfamily

Genes assigned to this bin (2):
- Lalb_Chr11g0067541
- Lalb_Chr23g0272031
